Organism: Corallococcus sicarius. Proteins placed by automatic annotation (unreviewed entries).

Member: 3-deoxy-8-phosphooctulonate synthase (EC 2.5.1.55). Genes: D7X12_15440 (A0A3A8NRB0)
  D-arabinose 5-phosphate + phosphoenolpyruvate + H2O = 3-deoxy-alpha-D-manno-2-octulosonate-8-phosphate + phosphate [RHEA:14053]

Pathway: lipopolysaccharide biosynthesis (bacterial outer membrane biogenesis) in Corallococcus sicarius.
